Alanine and aspartate metabolism in Klebsiella michiganensis M1
Subsystem of AGORA2 Klebsiella michiganensis M1, a genome-scale metabolic model of Klebsiella michiganensis M1, version 2.01. It holds 11 reactions and 23 genes.
Reactions are grouped by the subsystem they have in other AGORA2 strains.

1. Alanine glyoxylate aminotransferase (irreversible) (AGTi), EC 2.6.1.44
   L-alanine + glyoxylate -> Glycine + Pyruvate  (cytoplasm)
   Genes: Klebsiella_michiganensis_M1__.RAST.CDS.3115 and Klebsiella_michiganensis_M1__.RAST.CDS.3115

2. Alanine Racemase (ALAR), EC 5.1.1.1
   L-alanine <-> D-alanine  (cytoplasm)
   Genes: Klebsiella_michiganensis_M1__.RAST.CDS.4473 or Klebsiella_michiganensis_M1__.RAST.CDS.1413

3. D-alanine--D-alanine ligase (EC 6.3.2.4) (ALAALA)
   2 D-alanine + ATP -> ADP + D-Alanyl-D-alanine + H+ + phosphate  (cytoplasm)

4. D-Amino acid dehydrogenase (DAAD), EC 1.4.99.1
   D-alanine + FAD + H2O -> FADH2 + Ammonium + Pyruvate  (cytoplasm)
   Genes: Klebsiella_michiganensis_M1__.RAST.CDS.4474

5. Argininosuccinate Lyase (ARGSL), EC 4.3.2.1
   N(omega)-(L-Arginino)succinate <-> L-arginine + Fumarate  (cytoplasm)
   Genes: Klebsiella_michiganensis_M1__.RAST.CDS.1216

6. Argininosuccinate Synthase (ARGSS), EC 6.3.4.5
   L-aspartate + ATP + L-citrulline -> AMP + N(omega)-(L-Arginino)succinate + H+ + Diphosphate  (cytoplasm)
   Genes: Klebsiella_michiganensis_M1__.RAST.CDS.459

7. Asparagine Synthase (Glutamine-Hydrolysing) (ASNS1), EC 6.3.5.4
   L-aspartate + ATP + L-glutamine + H2O -> AMP + L-asparagine + L-glutamate + H+ + Diphosphate  (cytoplasm)
   Genes: Klebsiella_michiganensis_M1__.RAST.CDS.2657

8. L-Asparagine Amidohydrolase / Cyanoamino Acid Metabolism / Nitrogen Metabolism Ec:3.5.1.1 Ec:3.5.1.38 (r0127)
   L-asparagine + H2O -> L-aspartate + Ammonium  (cytoplasm)
   Genes: Klebsiella_michiganensis_M1__.RAST.CDS.3278

9. asparagine synthetase (ASNS2), EC 6.3.1.1
   L-aspartate + ATP + Ammonium -> AMP + L-asparagine + H+ + Diphosphate  (cytoplasm)
   Genes: Klebsiella_michiganensis_M1__.RAST.CDS.1084

10. L-aspartase (ASPT), EC 4.3.1.1
   L-aspartate -> Fumarate + Ammonium  (cytoplasm)
   Genes: Klebsiella_michiganensis_M1__.RAST.CDS.1490

11. Aspartate Transaminase (ASPTA), EC 2.6.1.1
   2-Oxoglutarate + L-aspartate <-> L-glutamate + Oxaloacetate  (cytoplasm)
   Genes: Klebsiella_michiganensis_M1__.RAST.CDS.1275 or Klebsiella_michiganensis_M1__.RAST.CDS.1741 or Klebsiella_michiganensis_M1__.RAST.CDS.2758 or Klebsiella_michiganensis_M1__.RAST.CDS.5428 or Klebsiella_michiganensis_M1__.RAST.CDS.2537 or Klebsiella_michiganensis_M1__.RAST.CDS.2535 or Klebsiella_michiganensis_M1__.RAST.CDS.3020 or Klebsiella_michiganensis_M1__.RAST.CDS.3455 or Klebsiella_michiganensis_M1__.RAST.CDS.2359 or Klebsiella_michiganensis_M1__.RAST.CDS.2377 or Klebsiella_michiganensis_M1__.RAST.CDS.2962 or Klebsiella_michiganensis_M1__.RAST.CDS.248 or Klebsiella_michiganensis_M1__.RAST.CDS.3605